Organism: Candidatus Chryseobacterium massiliense. Proteins placed by automatic annotation (unreviewed entries).

Sub-pathway: (S)-malate from fumarate
Step 1 of 1: fumarate hydratase (EC 4.2.1.2). Genes: fumC (DRF68_03005, A0A3D9BFX9)
  (S)-malate = fumarate + H2O [RHEA:12460]

Sub-pathway: oxaloacetate from (S)-malate (quinone route)
Step 1 of 1: malate dehydrogenase (quinone) (EC 1.1.5.4). Genes: mqo (DRF68_11675, A0A3D9B634)
  (S)-malate + a quinone = a quinol + oxaloacetate [RHEA:46012]

Sub-pathway: isocitrate from oxaloacetate
Step 1 of 2: citrate synthase (unknown stereospecificity) (EC 2.3.3.16); citrate (Si)-synthase (EC 2.3.3.1). Genes: gltA (DRF68_00375, A0A3D9BHV3)
  oxaloacetate + acetyl-CoA + H2O = citrate + CoA + H(+) [RHEA:16845]
Step 2 of 2: aconitate hydratase (EC 4.2.1.3). Genes: DRF68_03390 (A0A3D9BFT1)
  citrate = D-threo-isocitrate [RHEA:10336]

Sub-pathway: succinate from succinyl-CoA (ligase route)
Step 1 of 1: succinate--CoA ligase (ADP-forming) (EC 6.2.1.5); succinate--CoA ligase (GDP-forming) (EC 6.2.1.4). Genes: sucC (DRF68_04860, A0A3D9BED8), sucD (DRF68_01170, A0A3D9BH67)
  succinate + ATP + CoA = succinyl-CoA + ADP + phosphate [RHEA:17661]
  GTP + succinate + CoA = succinyl-CoA + GDP + phosphate [RHEA:22120]

Pathway: tricarboxylic acid cycle (carbohydrate metabolism) in Candidatus Chryseobacterium massiliense.
